Pathway: Ribosome biogenesis in eukaryotes - Photorhabdus akhurstii
KEGG pathway pakh03008
Organism: Photorhabdus akhurstii (Prokaryotes > Bacteria > Enterobacteria > Photorhabdus)
Derived from the reference map by orthology, which does not show that the pathway is active here.
Class: Genetic Information Processing > Translation

Ribosomes are the cellular factories responsible for making proteins. In eukaryotes, ribosome biogenesis involves the production and correct assembly of four rRNAs and about 80 ribosomal proteins. It requires hundreds of factors not present in the mature particle. In the absence of these proteins, ribosome biogenesis is stalled and cell growth is terminated even under optimal growth conditions. The primary pre-rRNA transcript is assembled into the 90S pre-ribosome, which contains both 40S and 60S assembly factors. Within this complex, the pre-rRNA is cleaved. pre-60S ribosomes are subjected to several sequential processing steps in the nucleoplasm involving numerous assembly intermediates before it is exported to the cytoplasm and matured into the 60S ribosomal subunit. The pre-40S ribosome is matured to the small ribosomal subunit in the cytoplasm by cleavage.

## Genes
- B0X70_17190: ribonuclease III [K03685; EC 3.1.26.3]
- B0X70_23155: oligoribonuclease [K13288; EC 3.1.-.-]
